Organism: Rattus norvegicus (translated from human by orthology)

Regulation collected from pathway and interaction resources:
Grb7 activates [this gene product] [HPRD, Lit-BM-17, SIGNOR, SignaLink3; PMID 10664463, 23331499]
Signalling regulators without a cited paper, each inhibits [this gene product]: Rho, Rhod [KEGG]
Foxp3 regulates transcription of [this gene product] [HTRIdb; PMID 20554955]
Binding partners, no direction known: A6JWI9 [HINT, HPRD, InnateDB; PMID 11786539, 11980706]; Plxna1 [HPRD, KEGG; PMID 11108845]; Plxnb1 [HINT, HPRD, IntAct, Lit-BM-17, SPIKE; PMID 12730235, 15297673, 25531777, 29040270, 14732713, 22807448, 17145710]; Plxnb2 [HINT, HPRD, KEGG; PMID 12730235, 29040270]; Ubxn11 [HPRD, Lit-BM-17; PMID 11940653]

Target: Rnd1
Identifier: A0A0G2JXT4